NADH repair (prokaryotes) in Saccharina japonica
Subsystem of 16bestgem Saccharina japonica, a genome-scale metabolic model of Saccharina japonica. It holds 4 reactions and 6 genes.

1. RXN-12753
   NADH + H2O → (S)-NADHX  (cytosol)

2. ADP-dependent NAD(P)H-hydrate dehydratase
   (S)-NADHX + ADP → H+ + NADH + AMP + phosphate  (cytosol)
   Genes: SJ04267

3. RXN-12754
   NADH + H2O → (R)-NADHX  (cytosol)

4. (6R)-6beta-hydroxy-1,4,5,6-tetrahydronicotinamide-adenine-dinucleotide 6-epimerase
   (R)-NADHX → (S)-NADHX  (cytosol)
   Genes: (SJ18666 and SJ18665) or (SJ07112) or (SJ18666) or (SJ08123 and SJ03655)